MapMan bin: Phytohormone action > cytokinin > perception and signal transduction > signalling pathway activator (CKI1)
Species: Cardamine hirsuta
Database: MapMan bin assignment (PLAZA 5.0)
Identifier: 11.4.2.3
Parent bin: Phytohormone action > cytokinin > perception and signal transduction

Genes assigned to this bin (1):
- CARHR142820
